Organism: Dictyostelium discoideum

Inferred computationally, by protein orthology, from the curated human pathway; names of forms and residue numbers follow that pathway's proteins.

Steps, following the curated links (steps without a link are placed after those that make their inputs):

(1) Digestion of 1-6 linkages of limit dextrins to yield maltose, maltotriose, longer maltosides, and glucose
Inputs: H2O + limit dextrin
Outputs: Mal + maltotriose + Glc
Compartment: extracellular region
Catalyst: sucrase-isomaltase dimer [plasma membrane], alpha-1,4-glucosidase activity (EC 3.2.1.20)
Where:
  Mal = maltose
  maltotriose = alpha-maltotriose
  Glc = D-glucopyranose
  sucrase-isomaltase dimer = complex of 2 sucrase-isomaltase
  sucrase-isomaltase = complex of gaa(2-1006), gaa(1008-1826)
Evidence (PubMed): 9446624, 807575, 3897250
Followed by: step 2, step 5, step 3, step 4

(2) maltotriose + H2O => maltose + D-glucose (sucrase-isomaltase)
Inputs: H2O + maltotriose
Outputs: Mal + Glc
Compartment: extracellular region
Catalyst: sucrase-isomaltase dimer [plasma membrane], alpha-1,4-glucosidase activity (EC 3.2.1.20)
Evidence (PubMed): 3897250, 12547908
Followed by: step 5, step 4

(3) maltotriose + H2O => maltose + D-glucose (maltase-glucoamylase)
Inputs: H2O + maltotriose
Outputs: Mal + Glc
Compartment: extracellular region
Catalyst: MGAM dimer [plasma membrane], alpha-1,4-glucosidase activity (EC 3.2.1.20)
Where:
  MGAM dimer = complex of 2 gaa(1-2753)
Evidence (PubMed): 3897250, 12547908
Followed by: step 5, step 4

(4) maltose + H2O => 2 D-glucose (maltase-glucoamylase)
Inputs: Mal + H2O
Outputs: 2 Glc
Compartment: extracellular region
Catalyst: MGAM dimer [plasma membrane], alpha-1,4-glucosidase activity (EC 3.2.1.20)
Evidence (PubMed): 3897250, 12547908

(5) maltose + H2O => 2 D-glucose (sucrase-isomaltase)
Inputs: Mal + H2O
Outputs: 2 Glc
Compartment: extracellular region
Catalyst: sucrase-isomaltase dimer [plasma membrane], alpha-1,4-glucosidase activity (EC 3.2.1.20)
Evidence (PubMed): 3897250, 12547908

(6) sucrose + H2O => glucose + fructose
Inputs: Suc + H2O
Outputs: Fru + Glc
Compartment: extracellular region
Catalyst: sucrase-isomaltase dimer [plasma membrane], sucrose alpha-glucosidase activity (active unit: gaa(1008-1826)) (EC 3.2.1.48)
Where:
  Suc = sucrose
  Fru = D-fructose
Evidence (PubMed): 807575, 3897250, 3800897
Leads on, in another pathway, to: Transport (influx) of fructose by GLUT5

(7) isomaltose + H2O => 2 D-glucose (sucrase-isomaltase)
Inputs: H2O + iMal
Outputs: 2 Glc
Compartment: extracellular region
Catalyst: sucrase-isomaltase dimer [plasma membrane], alpha-1,4-glucosidase activity (EC 3.2.1.20)
Where:
  iMal = isomaltose
Evidence (PubMed): 3897250, 7906143, 3800897, 20356844

Participating genes (1): gaa

Pathway: Digestion of dietary carbohydrate
Reactome R-DDI-189085; GO: polysaccharide digestion (GO:0044245)

Part of: Digestion

Evidence (PubMed): 7555019